EMBL GEMs Pseudomonas fulva 12 X: Pentose phosphate pathway
Organism: Pseudomonas fulva 12 X
13 reactions and 13 genes.
The model file names no subsystems; reactions are grouped by the subsystem or pathway that their identifiers have in BiGG, VMH, KEGG or MetaCyc, so a group may be only a fragment of its pathway.

1. Sedoheptulose 1,7-bisphosphate D-glyceraldehyde-3-phosphate-lyase, EC 4.1.2.13
   Sedoheptulose 1,7-bisphosphate <-> Dihydroxyacetone phosphate + D-Erythrose 4-phosphate  (cytosol)

2. Transaldolase, EC 2.2.1.2
   Glyceraldehyde 3-phosphate + Sedoheptulose 7-phosphate <-> D-Erythrose 4-phosphate + D-Fructose 6-phosphate  (cytosol)
   Genes: WP_013791214.1

3. Transketolase, EC 2.2.1.1
   D-Erythrose 4-phosphate + D-Xylulose 5-phosphate <-> D-Fructose 6-phosphate + Glyceraldehyde 3-phosphate  (cytosol)
   Genes: WP_013789471.1 or (WP_013792837.1 and WP_013792838.1)

4. Transketolase, EC 2.2.1.1
   Alpha-D-Ribose 5-phosphate + D-Xylulose 5-phosphate <-> Glyceraldehyde 3-phosphate + Sedoheptulose 7-phosphate  (cytosol)
   Genes: WP_013789471.1 or (WP_013792837.1 and WP_013792838.1)

5. Glucose 6-phosphate dehydrogenase, EC 1.1.1.49
   D-Glucose 6-phosphate + NADP+ <-> 6-phospho-D-glucono-1,5-lactone + H+ + NADPH  (cytosol)
   Genes: WP_013791171.1 or WP_013793536.1

6. 6-phosphogluconolactonase, EC 3.1.1.31
   6-phospho-D-glucono-1,5-lactone + H2O -> 6-Phospho-D-gluconate + H+  (cytosol)
   Genes: WP_013789987.1 or WP_013791172.1

7. 6-phosphogluconate dehydratase, EC 4.2.1.12
   6-Phospho-D-gluconate -> 2-Dehydro-3-deoxy-D-gluconate 6-phosphate + H2O  (cytosol)
   Genes: WP_013791160.1

8. 2-dehydro-3-deoxy-phosphogluconate aldolase, EC 4.1.2.55
   2-Dehydro-3-deoxy-D-gluconate 6-phosphate -> Glyceraldehyde 3-phosphate + Pyruvate  (cytosol)
   Genes: WP_013791173.1

9. Glucose 6 phosphate isomerase, EC 5.3.1.9
   D-Glucose 6-phosphate <-> Beta D glucose 6 phosphate  (cytosol)
   Genes: WP_013790063.1

10. Beta-D-Glucose-6-phosphate NADP+ 1-oxoreductase, EC 1.1.1.49
   NADP+ + Beta D glucose 6 phosphate -> 6-phospho-D-glucono-1,5-lactone + H+ + NADPH  (cytosol)
   Genes: WP_013791171.1

11. Ribose-5-phosphate isomerase, EC 5.3.1.6
   Alpha-D-Ribose 5-phosphate <-> D-Ribulose 5-phosphate  (cytosol)
   Genes: WP_013793362.1

12. Ribulose 5-phosphate 3-epimerase, EC 5.1.3.1
   D-Ribulose 5-phosphate <-> D-Xylulose 5-phosphate  (cytosol)
   Genes: WP_013793008.1

13. Sedoheptulose-bisphosphatase, EC 3.1.3.37
   H2O + Sedoheptulose 1,7-bisphosphate -> Phosphate + Sedoheptulose 7-phosphate  (cytosol)